One subsystem of AGORA2 Helicobacter fennelliae MRY12 0050, a genome-scale metabolic model of Helicobacter fennelliae MRY12 0050, version 2.01: 6 reactions and 6 genes.
Reactions are grouped by the subsystem they have in other AGORA2 strains.

- D-Erythrose 4-phosphate + Water + Nicotinamide adenine dinucleotide ⇌ 4-Phospho-D-erythronate + 2 proton + Nicotinamide adenine dinucleotide - reduced in the cytoplasm. Erythrose 4-phosphate dehydrogenase (EC 1.2.1.72), encoded by HFN_RS02420 or HFN_RS08540.
- 3-Amino-2-oxopropyl phosphate + 1-deoxy-D-xylulose 5-phosphate → 2 Water + proton + Pyridoxine 5-phosphate + hydrogenphosphate in the cytoplasm. pyridoxine 5-phosphate synthase (EC 2.6.99.2), encoded by HFN_RS10520.
- Glyceraldehyde 3-phosphate + L-glutamine + D-ribulose 5-phosphate(2-) → L-glutamate + 3 Water + proton + hydrogenphosphate + Pyridoxal 5-phosphate in the cytoplasm. Pyridoxine biosynthesis glutamine amidotransferase (EC 2.4.2.-), no gene assigned.
- L-glutamate + 2-Oxo-3-hydroxy-4-phosphobutanoate ⇌ 2-Oxoglutarate + O-Phospho-4-hydroxy-L-threonine in the cytoplasm. O-Phospho-4-hydroxy-L-threonine:2-oxoglutarate aminotransferase (EC 2.6.1.52), encoded by HFN_RS03860.
- Water + O-Phospho-4-hydroxy-L-threonine → 4-Hydroxy-L-threonine + hydrogenphosphate in the cytoplasm. 4-Hydroxy-L-threonine synthase (EC 4.2.3.1), encoded by HFN_RS08475.
- Nicotinamide adenine dinucleotide + O-Phospho-4-hydroxy-L-threonine ⇌ 2-Amino-3-oxo-4-phosphonooxybutyrate + proton + Nicotinamide adenine dinucleotide - reduced in the cytoplasm. NAD-dependent threonine 4-phosphate dehydrogenase (EC 1.1.1.262), encoded by HFN_RS08525.

Genes: HFN_RS08475, HFN_RS02420, HFN_RS08540, HFN_RS03860, HFN_RS10520, HFN_RS08525

Subsystem: Vitamin B6 metabolism